Solute transport > carrier-mediated transport > DMT superfamily > NST-TPT group > nucleotide sugar transporter (UTR1/5)
Chenopodium quinoa, MapMan bin assignment (MapMan store resource 546)

Identifier: 24.2.1.1.5
Parent bin: Solute transport > carrier-mediated transport > DMT superfamily > NST-TPT group

Genes assigned to this bin (8):
aur62035919-ra aur62033370-ra aur62029186-ra aur62028815-ra aur62005743-ra aur62004287-ra aur62035920-ra aur62014952-ra
